# Vesicle trafficking > post-Golgi trafficking > vesicle tethering > RAB-GTPase activities > D-class RAB GTPase

Organism: Tripterygium wilfordii
Source: MapMan bin assignment (PLAZA 5.0)

Genes assigned to this bin (6):
TWI12G1450, TWI14G0805, TWI23G0719, TWI39G0092, TWI60G0307, TWI81G0179

Identifier: 22.3.4.1.4
Parent bin: Vesicle trafficking > post-Golgi trafficking > vesicle tethering > RAB-GTPase activities
